# Predicted complex NETO2-PLCG2-SLC35A2-TMED6
Organism: Homo sapiens
Complex Portal accession: CPX-25525

Components:
PLCG2 (1-phosphatidylinositol 4,5-bisphosphate phosphodiesterase gamma-2, UniProt P16885)
SLC35A2 (UDP-galactose translocator, UniProt P78381)
NETO2 (Neuropilin and tolloid-like protein 2, UniProt Q8NC67)
TMED6 (Transmembrane emp24 domain-containing protein 6, UniProt Q8WW62)

hu.MAP: huMAP3_11991.1
Evidence: machine learning method evidence used in automatic assertion (ECO:0008004)